Organism: Coffea canephora
Source: MapMan bin assignment (PLAZA 5.0)

Genes assigned to this bin (1):
- Cc07_g07900

MapMan bin: External stimuli response > symbiont > symbiosis signalling pathway > receptor kinase (SymRK/DMI2)
Identifier: 26.10.1.3
Parent bin: External stimuli response > symbiont > symbiosis signalling pathway
